AGORA2 Streptococcus uberis 0140J: Drug metabolism
Organism: Streptococcus uberis 0140J
174 reactions and 4 genes.

1. 1-hydroxy S-ibuprofen beta-glucuronidase (1HIBUP_S_GLCAASE)
   1-hydroxy S-ibuprofen-glucuronide + Water -> 1-hydroxy S-ibuprofen + D-glucuronate + proton  (cytosol)
   Genes: 218495.5.1175_56.peg

2. 1-OH-midazolam-glucuronide beta-glucuronidase (1HMDGLUC_GLCAASE)
   1-OH-midazolam-glucuronide + Water -> 1-OH-midazolam + D-glucuronate  (cytosol)
   Genes: 218495.5.1175_56.peg

3. 2-hydroxy-atorvastatin-acyl-glucuronide beta-glucuronidase (2HATVACIDGLUC_GLCAASE)
   2-hydroxy-atorvastatin-acyl-glucuronide + Water -> 2-hydroxy-atorvastatin-acid / ortho-hydroxy-atorvastatin acid + D-glucuronate + proton  (cytosol)
   Genes: 218495.5.1175_56.peg

4. 2-hydroxy-atorvastatin-lactone-glucuronide beta-glucuronidase (2HATVLACGLUC_GLCAASE)
   2-hydroxy-atorvastatin-lactone-glucuronide + Water -> 2-hydroxy-atorvastatin-lactone / ortho-hydroxy-atorvastatin lactone + D-glucuronate  (cytosol)
   Genes: 218495.5.1175_56.peg

5. 2-hydroxy-S-ibuprofen beta-glucuronidase (2HIBUP_S_GLCAASE)
   2-hydroxy S-ibuprofen-glucuronide + Water -> 2-hydroxy-S-ibuprofen + D-glucuronate + proton  (cytosol)
   Genes: 218495.5.1175_56.peg

6. 2-Hydroxy Carbamazepine Glucuronide beta-glucuronidase (2OH_CBZ_GLC_GLCAASE)
   2-Hydroxy Carbamazepine Glucuronide + Water -> 2-Hydroxycarbamazepine + D-glucuronate  (cytosol)
   Genes: 218495.5.1175_56.peg

7. 2-Hydroxymetronidazole Glucuronide beta-glucuronidase (2OH_MTZ_GLC_GLCAASE)
   2-Hydroxymetronidazole Glucuronide + Water -> 2-Hydroxymetronidazole + D-glucuronate  (cytosol)
   Genes: 218495.5.1175_56.peg

8. 3-hydroxy S-ibuprofen beta-glucuronidase (3HIBUP_S_GLCAASE)
   3-hydroxy S-ibuprofen-glucuronide + Water -> 3-hydroxy S-ibuprofen + D-glucuronate + proton  (cytosol)
   Genes: 218495.5.1175_56.peg

9. 3-Hydroxy Carbamazepine Glucuronide beta-glucuronidase (3OH_CBZ_GLC_GLCAASE)
   3-Hydroxy Carbamazepine Glucuronide + Water -> 3-Hydroxycarbamazepine + D-glucuronate  (cytosol)
   Genes: 218495.5.1175_56.peg

10. 3-Hydroxydesloratadine Glucuronide beta-glucuronidase (3OH_DLOR_GLC_GLCAASE)
   3-Hydroxydesloratadine Glucuronide + Water -> 3-Hydroxydesloratadine + D-glucuronate  (cytosol)
   Genes: 218495.5.1175_56.peg

11. 3-Hydroxy N-Desethylamiodarone Glucuronide (3-Hydroxy_MDEA_Glc) (M15) beta-glucuronidase (3OH_MDEA_GLC_GLCAASE)
   3-Hydroxy N-Desethylamiodarone Glucuronide (3-Hydroxy_MDEA_Glc) (M15) + Water -> 3-Hydroxy N-Desethylamiodarone (3-Hydroxy_MDEA) (M8) + D-glucuronate  (cytosol)
   Genes: 218495.5.1175_56.peg

12. 3-Hydroxymorphinan O-Glucuronide beta-glucuronidase (3OH_MXN_GLC_GLCAASE)
   3-Hydroxymorphinan O-Glucuronide + Water -> 3-Hydroxymorphinan + D-glucuronate  (cytosol)
   Genes: 218495.5.1175_56.peg

13. 4-Dehydroxytempol 1-O-Glucuronide beta-glucuronidase (4DH_TPNO_1GLC_GLCAASE)
   4-Dehydroxytempol 1-O-Glucuronide + Water -> 4-Dehydroxytempol + D-glucuronate + proton  (cytosol)
   Genes: 218495.5.1175_56.peg

14. 4-OH-midazolam-glucuronide beta-glucuronidase (4HMDGLUC_GLCAASE)
   4-OH-midazolam-glucuronide + Water -> 4-OH-midazolam + D-glucuronate  (cytosol)
   Genes: 218495.5.1175_56.peg

15. 4-Hydroxydiclofenac Glucuronide beta-glucuronidase (4OH_DCF_GLC_GLCAASE)
   4-Hydroxydiclofenac Glucuronide + Water -> 4-Hydroxydiclofenac + D-glucuronate + proton  (cytosol)
   Genes: 218495.5.1175_56.peg

16. 4-Hydroxybenzyl Ketoprofen Glucuronide beta-glucuronidase (4OH_KP_GLC_GLCAASE)
   4-Hydroxybenzyl Ketoprofen Glucuronide + Water -> 4-Hydroxybenzyl Ketoprofen + D-glucuronate + proton  (cytosol)
   Genes: 218495.5.1175_56.peg

17. 4-Hydroxy Levamisole Glucuronide beta-glucuronidase (4OH_LEVOLE_GLC_GLCAASE)
   4-Hydroxy Levamisole Glucuronide + Water -> 4-Hydroxy Levamisole (M1) + D-glucuronate  (cytosol)
   Genes: 218495.5.1175_56.peg

18. 4-Hydroxymethamphetamine Glucuronide beta-glucuronidase (4OH_METH_GLC_GLCAASE)
   4-Hydroxymethamphetamine Glucuronide + Water -> 4-Hydroxymethamphetamine + D-glucuronate + proton  (cytosol)
   Genes: 218495.5.1175_56.peg

19. 4-Hydroxypropranolol Glucuronide beta-glucuronidase (4OH_PROPL_GLC_GLCAASE)
   4-Hydroxypropranolol Glucuronide + Water -> 4-Hydroxypropanolol + D-glucuronate  (cytosol)
   Genes: 218495.5.1175_56.peg

20. 4-Hydroxy Triazolam Glucuronide beta-glucuronidase (4OH_TRZ_GLC_GLCAASE)
   4-Hydroxy Triazolam Glucuronide + Water -> 4-Hydroxytriazolam + D-glucuronate  (cytosol)
   Genes: 218495.5.1175_56.peg

21. 4-Hydroxyvoriconazole Glucuronide beta-glucuronidase (4OH_VCZ_GLC_GLCAASE)
   4-Hydroxyvoriconazole Glucuronide + Water -> 4-Hydroxyvoriconazole + D-glucuronate + proton  (cytosol)
   Genes: 218495.5.1175_56.peg

22. 5-hydroxy-fluvastatin-glucuronide beta-glucuronidase (5OHFVSGLU_GLCAASE)
   5-hydroxy-fluvastatin-glucuronide + Water -> 5-hydroxy-fluvastatin + D-glucuronate  (cytosol)
   Genes: 218495.5.1175_56.peg

23. 5-Hydroxy-Sulfapyridine-O-Glucuronide beta-glucuronidase (5OH_SULFP_GLC_GLCAASE)
   5-Hydroxy-Sulfapyridine-O-Glucuronide + Water -> 5-Hydroxy-Sulfapyridine + D-glucuronate + proton  (cytosol)
   Genes: 218495.5.1175_56.peg

24. 6-beta-OH-gliclazide-glucuronide beta-glucuronidase (6BHGLZGLC_GLCAASE)
   6-beta-OH-gliclazide-glucuronide + Water -> 6-beta-OH-gliclazide + D-glucuronate  (cytosol)
   Genes: 218495.5.1175_56.peg

25. 6-hydroxy-fluvastatin-glucuronide beta-glucuronidase (6OHFVSGLU_GLCAASE)
   6-hydroxy-fluvastatin-glucuronide + Water -> 6-hydroxy-fluvastatin + D-glucuronate  (cytosol)
   Genes: 218495.5.1175_56.peg

26. 7-beta-OH-gliclazide beta-glucuronidase (7BHGLZ_GLCAASE)
   7-beta-OH-gliclazide-glucuronide + Water -> 7-beta-OH-gliclazide + D-glucuronate  (cytosol)
   Genes: 218495.5.1175_56.peg

27. 7-hydroxy-Efavirenz Glucuronide beta-glucuronidase (7OH_EFV_GLC_GLCAASE)
   7-hydroxy-Efavirenz Glucuronide + Water -> 7-hydroxy-Efavirenz + D-glucuronate + proton  (cytosol)
   Genes: 218495.5.1175_56.peg

28. 8 14-Dihydroxyefavirenz Glucuronide beta-glucuronidase (814DIOH_EFV_GLC_GLCAASE)
   8,14-Dihydroxyefavirenz Glucuronide + Water -> 8,14-Dihydroxyefavirenz + D-glucuronate + proton  (cytosol)
   Genes: 218495.5.1175_56.peg

29. 8-hydroxy-Efavirenz Glucuronide beta-glucuronidase (8OH_EFV_GLC_GLCAASE)
   8-hydroxy-Efavirenz Glucuronide + Water -> 8-hydroxy-Efavirenz + D-glucuronate + proton  (cytosol)
   Genes: 218495.5.1175_56.peg

30. Acetaminophen glucuronide beta-glucuronidase (ACMPGLU_GLCAASE)
   Acetaminophen glucuronide + Water -> acetaminophen/ paracetamol + D-glucuronate  (cytosol)
   Genes: 218495.5.1175_56.peg

31. Acetaminophen Glucuronide beta-glucuronidase (ACMP_GLC_GLCAASE)
   Acetaminophen Glucuronide + Water -> acetaminophen/ paracetamol + D-glucuronate  (cytosol)
   Genes: 218495.5.1175_56.peg

32. Acetyl 4-Aminobenzoylglycine Glucuronide beta-glucuronidase (AC_AMN_B_GLY_GLC_GLCAASE)
   Acetyl 4-Aminobenzoylglycine Glucuronide + Water -> Acetyl 4-Aminobenzoylglycine + D-glucuronate  (cytosol)
   Genes: 218495.5.1175_56.peg

33. 4-Hydroxyalprazolam Glucuronide beta-glucuronidase (ALPZ_4OH_GLC_GLCAASE)
   4-Hydroxyalprazolam Glucuronide + Water -> 4-Hydroxyalprazolam + D-glucuronate  (cytosol)
   Genes: 218495.5.1175_56.peg

34. Alpha-Hydroxyalprazolam Glucuronide beta-glucuronidase (ALPZ_AOH_GLC_GLCAASE)
   Alpha-Hydroxyalprazolam Glucuronide + Water -> Alpha-Hydroxyalprazolam + D-glucuronate  (cytosol)
   Genes: 218495.5.1175_56.peg

35. Desmethylalfentanil Glucuronide (AM14 Glucuronide) beta-glucuronidase (AM14_GLC_GLCAASE)
   Desmethylalfentanil Glucuronide (AM14 Glucuronide) + Water -> Desmethylalfentanil (AM14) + D-glucuronate + proton  (cytosol)
   Genes: 218495.5.1175_56.peg

36. AM1c-glucuronide (cyclosporine) beta-glucuronidase (AM1CGLC_GLCAASE)
   AM1c-glucuronide (cyclosporine) + Water -> AM1c (cyclosporine) + D-glucuronate  (cytosol)
   Genes: 218495.5.1175_56.peg

37. N-(4-Hydroxyphenyl)Propanamide Glucuronide (AM5 Glucuronide) beta-glucuronidase (AM5_GLC_GLCAASE)
   N-(4-Hydroxyphenyl)Propanamide Glucuronide (AM5 Glucuronide) + Water -> N-(4-Hydroxyphenyl)Propanamide (AM5) + D-glucuronate + proton  (cytosol)
   Genes: 218495.5.1175_56.peg

38. Desmethylnoralfentanil Glucuronide (AM6 Glucuronide) beta-glucuronidase (AM6_GLC_GLCAASE)
   Desmethylnoralfentanil Glucuronide (AM6 Glucuronide) + Water -> Desmethylnoralfentanil (AM6) + D-glucuronate + proton  (cytosol)
   Genes: 218495.5.1175_56.peg

39. Carboxylamiodarone Glucuronide (M19) beta-glucuronidase (AMIO_C_GLC_GLCAASE)
   Carboxylamiodarone Glucuronide (M19) + Water -> Carboxylamiodarone (M12) + D-glucuronate + proton  (cytosol)
   Genes: 218495.5.1175_56.peg

40. Amiodarone Glucuronide (M16) beta-glucuronidase (AMIO_GLC_GLCAASE)
   Amiodarone Glucuronide (M16) + Water -> Amiodarone + D-glucuronate + proton  (cytosol)
   Genes: 218495.5.1175_56.peg

41. Amantadine M6 Glucuronide beta-glucuronidase (AMNTD_M6_GLC_GLCAASE)
   Amantadine M6 Glucuronide + Water -> Oxidation Product Of M3 M6 + D-glucuronate  (cytosol)
   Genes: 218495.5.1175_56.peg

42. 4-Aminobenzoylglycine Glucuronide beta-glucuronidase (AMN_B_GLY_GLC_GLCAASE)
   4-Aminobenzoylglycine Glucuronide + Water -> 4-Aminobenzoylglycine + D-glucuronate  (cytosol)
   Genes: 218495.5.1175_56.peg

43. atorvastatin-acyl-glucuronide / G2 beta-glucuronidase (ATVACYLGLUC_GLCAASE)
   atorvastatin-acyl-glucuronide / G2 -> atorvastatin-lactone + D-glucuronate  (cytosol)
   Genes: 218495.5.1175_56.peg

44. atorvastatin-ether-glucuronide -G1 beta-glucuronidase (ATVETHGLUC_GLCAASE)
   atorvastatin-ether-glucuronide -G1 + 2 Water -> atorvastatin-acid + 2 D-glucuronate  (cytosol)
   Genes: 218495.5.1175_56.peg

45. atorvastatin-lactone-ether-glucuronide / G3 beta-glucuronidase (ATVLACGLUC_GLCAASE)
   atorvastatin-lactone-ether-glucuronide / G3 + Water -> atorvastatin-lactone + D-glucuronate  (cytosol)
   Genes: 218495.5.1175_56.peg

46. Bis-(P-Hydroxy-Phenyl)-Pyridyl-2-Methane Glucuronide beta-glucuronidase (BHPM_GLC_GLCAASE)
   Bis-(P-Hydroxy-Phenyl)-Pyridyl-2-Methane Glucuronide + Water -> (Bis-(P-Hydroxyphenyl)-Pyridyl-2-Methane + D-glucuronate + proton  (cytosol)
   Genes: 218495.5.1175_56.peg

47. BILR M10 beta-glucuronidase (BILR_M10_GLCAASE)
   BILR M10 + Water -> BILR 355 + D-glucuronate + proton  (cytosol)
   Genes: 218495.5.1175_56.peg

48. BILR M12 beta-glucuronidase (BILR_M12_GLCAASE)
   BILR M12 + Water -> BILR M7 + D-glucuronate + proton  (cytosol)
   Genes: 218495.5.1175_56.peg

49. BILR M15 beta-glucuronidase (BILR_M15_GLCAASE)
   BILR M15 + Water -> BILR M14 + D-glucuronate + proton  (cytosol)
   Genes: 218495.5.1175_56.peg

50. BILR M16 beta-glucuronidase (BILR_M16_GLCAASE)
   BILR M16 + Water -> BILR 355 + D-glucuronate + proton  (cytosol)
   Genes: 218495.5.1175_56.peg

51. Bosentan Glucuronide beta-glucuronidase (BSN_GLC_GLCAASE)
   Bosentan Glucuronide + Water -> Bosentan + D-glucuronate + proton  (cytosol)
   Genes: 218495.5.1175_56.peg

52. Benzoic Acid Glucuronide beta-glucuronidase (BZ_GLC_GLCAASE)
   Benzoic Acid Glucuronide + Water -> benzoate + D-glucuronate + proton  (cytosol)
   Genes: 218495.5.1175_56.peg

53. S-carboxy ibuprofen beta-glucuronidase (CARIBUP_S_GLCAASE)
   S-carboxy ibuprofen glucuronide + Water -> S-carboxy ibuprofen + D-glucuronate + proton  (cytosol)
   Genes: 218495.5.1175_56.peg

54. Carbamazepine Glucuronide beta-glucuronidase (CBZ_GLC_GLCAASE)
   Carbamazepine Glucuronide + Water -> Carbamazepine + D-glucuronate  (cytosol)
   Genes: 218495.5.1175_56.peg

55. CD6168 Glucuronide beta-glucuronidase (CD6168_GLC_GLCAASE)
   CD6168 Glucuronide + Water -> CD6168 + D-glucuronate + 2 proton  (cytosol)
   Genes: 218495.5.1175_56.peg

56. Chloramphenicol 3-Glucuronide beta-glucuronidase (CHLPHNCL_GLC_GLCAASE)
   Chloramphenicol 3-Glucuronide + Water -> Chloramphenicol + D-glucuronate  (cytosol)
   Genes: 218495.5.1175_56.peg

57. Chloramphenicol Microbiota nitroreduction (CAP_NR)
   Chloramphenicol + proton + Nicotinamide adenine dinucleotide phosphate - reduced <-> Water + Nicotinamide adenine dinucleotide phosphate + Nitrosochloramphenicol  (cytosol)
   Genes: 218495.5.1023.peg or 218495.5.499.peg

58. Carboxycelecoxib Glucuronide beta-glucuronidase (CLCXB_C_GLC_GLCAASE)
   Carboxycelecoxib Glucuronide + Water -> Carboxycelecoxib + D-glucuronate + proton  (cytosol)
   Genes: 218495.5.1175_56.peg

59. Celecoxib Glucuronide beta-glucuronidase (CLCXB_GLC_GLCAASE)
   Celecoxib Glucuronide + Water -> Celecoxib + D-glucuronate  (cytosol)
   Genes: 218495.5.1175_56.peg

60. Clopidogrel Acyl-Beta-D-Glucuronide beta-glucuronidase (CLOBI_GLC_GLCAASE)
   Clopidogrel Acyl-Beta-D-Glucuronide + Water -> Clopidogrel Carboxylic Acid + D-glucuronate  (cytosol)
   Genes: 218495.5.1175_56.peg

61. cerivastatin-M1-glucuronide beta-glucuronidase (CVM1GLUC_GLCAASE)
   cerivastatin-M1-glucuronide + Water -> cerivastatin-M1 + D-glucuronate  (cytosol)
   Genes: 218495.5.1175_56.peg

62. cerivastatin-M23-glucuronide beta-glucuronidase (CVM23GLUC_GLCAASE)
   cerivastatin-M23-glucuronide + Water -> cerivastatin-M23 + D-glucuronate  (cytosol)
   Genes: 218495.5.1175_56.peg

63. Clonazepam Microbiota nitroreduction (CZP_NR)
   Clonazepam + 3 proton + 3 Nicotinamide adenine dinucleotide phosphate - reduced <-> 7-Aminoclonazepam + 2 Water + 3 Nicotinamide adenine dinucleotide phosphate  (cytosol)
   Genes: 218495.5.1023.peg or 218495.5.499.peg

64. Deaminated Amiodarone Glucuronide (M14) beta-glucuronidase (DAA_GLC_GLCAASE)
   Deaminated Amiodarone Glucuronide (M14) + Water -> Deaminated Amiodarone (M5) + D-glucuronate  (cytosol)
   Genes: 218495.5.1175_56.peg

65. Diclofenac Acyl Glucuronide beta-glucuronidase (DCF_GLC_GLCAASE)
   Diclofenac Acyl Glucuronide + Water -> Diclofenac + D-glucuronate + proton  (cytosol)
   Genes: 218495.5.1175_56.peg

66. Di-N-Desethylamiodarone Glucuronide Conjugate (DDEA_Glc) beta-glucuronidase (DDEA_GLC_GLCAASE)
   Di-N-Desethylamiodarone Glucuronide Conjugate (DDEA_Glc) + Water -> Di-N-Desethylamiodarone (DDEA) + D-glucuronate  (cytosol)
   Genes: 218495.5.1175_56.peg

67. Desmethylastemozole Glucuronide beta-glucuronidase (DES_ASTZL_GLC_GLCAASE)
   Desmethylastemozole Glucuronide + Water -> Desmethylastemizole + D-glucuronate  (cytosol)
   Genes: 218495.5.1175_56.peg

68. Cytidine Deaminase (Gemcitabine) (DFDCYTDD)
   Gemcitabine + Water + proton -> 2,2-Difluorodeoxyuridine + Ammonium  (cytosol)
   Genes: 218495.5.919.peg

69. Digoxin 16-Glucuronide beta-glucuronidase (DIGOXIN_GLC_GLCAASE)
   Digoxin 16-Glucuronide + Water -> Digoxin + D-glucuronate + proton  (cytosol)
   Genes: 218495.5.1175_56.peg

70. Deleobuvir Glucuronide beta-glucuronidase (DLB_GLC_GLCAASE)
   Deleobuvir Glucuronide + Water -> Deleobuvir + D-glucuronate + 2 proton  (cytosol)
   Genes: 218495.5.1175_56.peg

71. Donepezil Metabolite M11 beta-glucuronidase (DNPZ_M11_GLCAASE)
   Donepezil Metabolite M11 + Water -> 6-O-Desmethyldonepezil + D-glucuronate  (cytosol)
   Genes: 218495.5.1175_56.peg

72. Donepezil Metabolite M12 beta-glucuronidase (DNPZ_M12_GLCAASE)
   Donepezil Metabolite M12 + Water -> 5-O-Desmethyl Donepezil + D-glucuronate  (cytosol)
   Genes: 218495.5.1175_56.peg

73. Donepezil Metabolite M13 beta-glucuronidase (DNPZ_M13_GLCAASE)
   Donepezil Metabolite M13 + Water -> Donepezil Metabolite M9 + D-glucuronate  (cytosol)
   Genes: 218495.5.1175_56.peg

74. Donepezil Metabolite M14 beta-glucuronidase (DNPZ_M14_GLCAASE)
   Donepezil Metabolite M14 + Water -> Donepezil Metabolite M9 + D-glucuronate  (cytosol)
   Genes: 218495.5.1175_56.peg

75. Etravarine Dihydroxylated Glucuronide beta-glucuronidase (DOH_ETR_GLC_GLCAASE)
   Etravarine Dihydroxylated Glucuronide + Water -> Etravarine Dihydroxylated (M4, M5, M6) + D-glucuronate + proton  (cytosol)
   Genes: 218495.5.1175_56.peg

76. Dihydroxyvoriconazole Glucuronide beta-glucuronidase (DOH_VCZ_GLC_GLCAASE)
   Dihydroxyvoriconazole Glucuronide + Water -> Dihydroxyvoriconazole + D-glucuronate + proton  (cytosol)
   Genes: 218495.5.1175_56.peg

77. Dextrorphan O-Glucuronide beta-glucuronidase (DXO_GLC_GLCAASE)
   Dextrorphan O-Glucuronide + Water -> Dextrorphan + D-glucuronate + proton  (cytosol)
   Genes: 218495.5.1175_56.peg

78. Efavirenz Glucuronide beta-glucuronidase (EFV_GLC_GLCAASE)
   Efavirenz Glucuronide + Water -> Efavirenz + D-glucuronate + proton  (cytosol)
   Genes: 218495.5.1175_56.peg

79. Eltrombopag Glucuronide (M2) beta-glucuronidase (ELTR_GLC_GLCAASE)
   Eltrombopag Glucuronide (M2) + Water -> Eltrombopag + D-glucuronate + proton  (cytosol)
   Genes: 218495.5.1175_56.peg

80. Eltrombopag M4 (Glucuronide Conjugate) beta-glucuronidase (ELTR_M4_GLCAASE)
   Eltrombopag M4 (Glucuronide Conjugate) + Water -> D-glucuronate + proton + Sb_Y (Intermediate Of M4)  (cytosol)
   Genes: 218495.5.1175_56.peg

81. Estradiol-17-glucuronide beta-glucuronidase (ESTRADIOLGLC_GLCAASE)
   17beta-estradiol 3-glucosiduronic acid + Water -> Estradiol c + D-glucuronate + proton  (cytosol)
   Genes: 218495.5.1175_56.peg

82. Estriol-16-glucuronide beta-glucuronidase (ESTRIOLGLC_GLCAASE)
   16-Glucuronide-estriol + Water -> Estriol c + D-glucuronate + proton  (cytosol)
   Genes: 218495.5.1175_56.peg

83. Estrone-3-glucuronide beta-glucuronidase (ESTRONEGLC_GLCAASE)
   estrone 3-glucosiduronic acid + Water -> Estrone cytosol + D-glucuronate + proton  (cytosol)
   Genes: 218495.5.1175_56.peg

84. Ezetimibe Glucuronide beta-glucuronidase (EZTMB_GLC_GLCAASE)
   Ezetimibe Glucuronide + Water -> Ezetimibe + D-glucuronate  (cytosol)
   Genes: 218495.5.1175_56.peg

85. fluvstatin-glucuronide beta-glucuronidase (FVSGLUC_GLCAASE)
   fluvstatin-glucuronide + Water -> fluvastatin + D-glucuronate  (cytosol)
   Genes: 218495.5.1175_56.peg

86. des-isopropyl-dihydro-fluvastatin-tetranor-glucuronide beta-glucuronidase (FVSTETGLU_GLCAASE)
   des-isopropyl-dihydro-fluvastatin-tetranor-glucuronide + Water -> des-isopropyl-dihydro-fluvastatin-tetranor + D-glucuronate  (cytosol)
   Genes: 218495.5.1175_56.peg

87. Galantamine Glucuronide beta-glucuronidase (GLTMN_GLC_GLCAASE)
   Galantamine Glucuronide + Water -> D-glucuronate + Galantamine  (cytosol)
   Genes: 218495.5.1175_56.peg

88. Gemfibrozil 1-O-Beta-Glucuronide beta-glucuronidase (GMFL_GLC_GLCAASE)
   Gemfibrozil 1-O-Beta-Glucuronide + Water -> D-glucuronate + Gemfibrozil + proton  (cytosol)
   Genes: 218495.5.1175_56.peg

89. M3 Glucuronide beta-glucuronidase (GMFL_MIII_GLC_GLCAASE)
   M3 Glucuronide + Water -> D-glucuronate + Gemfibrozil M3 (Benzoic Acid Metabolite) + proton  (cytosol)
   Genes: 218495.5.1175_56.peg

90. M2 Glucuronide beta-glucuronidase (GMFL_MII_GLC_GLCAASE)
   M2 Glucuronide + Water -> D-glucuronate + Gemfibrozil M2 (Benzyl Alcohol Metabolite) + proton  (cytosol)
   Genes: 218495.5.1175_56.peg

91. M1 Glucuronide beta-glucuronidase (GMFL_MI_GLC_GLCAASE)
   M1 Glucuronide + Water -> D-glucuronate + Gemfibrozil M1 (4-Ring Hydroxylated Metabolite) + proton  (cytosol)
   Genes: 218495.5.1175_56.peg

92. glucuronide-thiomethyl-acetaminophen conjugate beta-glucuronidase (GTACMP_GLCAASE)
   glucuronide-thiomethyl-acetaminophen conjugate + Water -> D-glucuronate + thiomethyl-conjugate-acetaminophen  (cytosol)
   Genes: 218495.5.1175_56.peg

93. Hesperetin 3 7-Diglucuronide beta-glucuronidase (HST_37_DIGLC_GLCAASE)
   Water + Hesperetin 3,7-Diglucuronide -> D-glucuronate + Hesperetin 7-O-Glucuronide (Aglycone Of Hesperidin)  (cytosol)
   Genes: 218495.5.1175_56.peg

94. Hesperetin 7-O-Glucuronide (Aglycone Of Hesperidin) beta-glucuronidase (HST_7_GLC_GLCAASE)
   Water + Hesperetin 7-O-Glucuronide (Aglycone Of Hesperidin) -> D-glucuronate + Hesperetin  (cytosol)
   Genes: 218495.5.1175_56.peg

95. Hesperetin 3 7-Diglucuronide beta-glucuronidase (HST_37_DIGLC_GLCAASE2)
   Water + Hesperetin 3,7-Diglucuronide -> D-glucuronate + Hesperetin 3-O-Glucuronide (Aglycone Of Hesperidin)  (cytosol)
   Genes: 218495.5.1175_56.peg

96. Hesperetin 3-O-Glucuronide (Aglycone Of Hesperidin) beta-glucuronidase (HST_3_GLC_GLCAASE)
   Water + Hesperetin 3-O-Glucuronide (Aglycone Of Hesperidin) -> D-glucuronate + Hesperetin  (cytosol)
   Genes: 218495.5.1175_56.peg

97. Hesperetin 3-O-Glucuronide 7-Sulfate beta-glucuronidase (HST_3GLC_7S_GLCAASE)
   Water + Hesperetin 3-O-Glucuronide 7-Sulfate -> D-glucuronate + proton + Hesperetin 7-O-Sulfate  (cytosol)
   Genes: 218495.5.1175_56.peg

98. Hesperetin 7-O-Glucuronide 3-Sulfate beta-glucuronidase (HST_7GLC_3S_GLCAASE)
   Water + Hesperetin 7-O-Glucuronide 3-Sulfate -> D-glucuronate + proton + Hesperetin 3-O-Sulfate  (cytosol)
   Genes: 218495.5.1175_56.peg

99. ibuprofen acyl glucuronide beta-glucuronidase (IBUPGLUC_GLCAASE)
   Water + ibuprofen acyl glucuronide -> D-glucuronate + proton + ibuprofen-S  (cytosol)
   Genes: 218495.5.1175_56.peg

100. Indomethacin Glucuronide beta-glucuronidase (IMN_GLC_GLCAASE)
   Water + Indomethacin Glucuronide -> D-glucuronate + proton + Indomethacin  (cytosol)
   Genes: 218495.5.1175_56.peg

101. Indanyl Glucuronide M1 beta-glucuronidase (INV_M1_GLCAASE)
   Water + Indanyl Glucuronide M1 -> D-glucuronate + proton + Indinavir  (cytosol)
   Genes: 218495.5.1175_56.peg

102. Isosorbide 5-Mononitrate 2-Beta-D-Glucuronide beta-glucuronidase (ISOSORBIDE_5MN_GLC_GLCAASE)
   Water + Isosorbide 5-Mononitrate 2-Beta-D-Glucuronide -> D-glucuronate + Isosorbide 5-Mononitrate  (cytosol)
   Genes: 218495.5.1175_56.peg

103. Ketoprofen Glucuronide beta-glucuronidase (KPROFEN_GLC_GLCAASE)
   Water + Ketoprofen Glucuronide -> D-glucuronate + proton + Ketoprofen (2-(3-Benzoylphenyl)Propionic Acid)  (cytosol)
   Genes: 218495.5.1175_56.peg

104. Losartan-N1-glucuronide beta-glucuronidase (LSTN1GLUC_GLCAASE)
   Water + Losartan-N1-glucuronide -> D-glucuronate + proton + Losartan  (cytosol)
   Genes: 218495.5.1175_56.peg

105. Losartan-M4 (glucuronide derivative) beta-glucuronidase (LSTNM4_GLCAASE)
   Water + Losartan-M4 (glucuronide derivative) -> D-glucuronate + proton + Losartan-E3174/ losartan-M6  (cytosol)
   Genes: 218495.5.1175_56.peg

106. Losartan-N2-glucuronide / Losartan-M7 beta-glucuronidase (LSTNM7_GLCAASE)
   Water + Losartan-N2-glucuronide / Losartan-M7 -> D-glucuronate + proton + Losartan  (cytosol)
   Genes: 218495.5.1175_56.peg

107. Midazolam-glucuronide beta-glucuronidase (MDZGLC_GLCAASE)
   Water + Midazolam-Glucuronide -> D-glucuronate + proton + Midazolam  (cytosol)
   Genes: 218495.5.1175_56.peg

108. Midazolam Glucuronide beta-glucuronidase (MDZ_GLC_GLCAASE)
   Water + Midazolam Glucuronide -> D-glucuronate + Midazolam  (cytosol)
   Genes: 218495.5.1175_56.peg

109. Misonidazole Glucuronide beta-glucuronidase (MISO_GLC_GLCAASE)
   Water + Misonidazole Glucuronide -> D-glucuronate + Misonidazole  (cytosol)
   Genes: 218495.5.1175_56.peg

110. Morphine 3-Glucuronide beta-glucuronidase (MRPHN_3GLC_GLCAASE)
   Water + Morphine 3-Glucuronide -> D-glucuronate + proton + Morphine  (cytosol)
   Genes: 218495.5.1175_56.peg

111. Morphine 6-Glucuronide beta-glucuronidase (MRPHN_6GLC_GLCAASE)
   Water + Morphine 6-Glucuronide -> D-glucuronate + proton + Morphine  (cytosol)
   Genes: 218495.5.1175_56.peg

112. Metronidazole Beta-D-Glucuronide beta-glucuronidase (MTZ_GLC_GLCAASE)
   Water + Metronidazole Beta-D-Glucuronide -> D-glucuronate + Metronidazole  (cytosol)
   Genes: 218495.5.1175_56.peg

113. Nisoldipine (M5) Glucuronide beta-glucuronidase (NSLDP_M5_GLC_GLCAASE)
   Water + Nisoldipine (M5) Glucuronide -> D-glucuronate + proton + Nisoldipine (M5)  (cytosol)
   Genes: 218495.5.1175_56.peg

114. Norverapamil Glucuronide beta-glucuronidase (NVERP_GLC_GLCAASE)
   Water + proton + Norverapamil Glucuronide -> D-glucuronate + Norverapamil  (cytosol)
   Genes: 218495.5.1175_56.peg

115. Nitrazepam Microbiota nitroreduction (NZP_NR)
   3 proton + 3 Nicotinamide adenine dinucleotide phosphate - reduced + Nitrazepam, Benzalin, Neozepam <-> 7-Amino Nitrozepam + 2 Water + 3 Nicotinamide adenine dinucleotide phosphate  (cytosol)
   Genes: 218495.5.1023.peg or 218495.5.499.peg

116. N-Hydroxylated Phenacetin Glucuronide beta-glucuronidase (N_OH_PHTN_GLC_GLCAASE)
   N-Hydroxylated Phenacetin Glucuronide + Water -> N-Hydroxylated Phenacetin + D-glucuronate  (cytosol)
   Genes: 218495.5.1175_56.peg

117. O-Desmethylepigalantamine Glucuronide beta-glucuronidase (ODSM_EGLTMN_GLC_GLCAASE)
   Water + O-Desmethylepigalantamine Glucuronide -> D-glucuronate + O-Desmethylepigalantamine  (cytosol)
   Genes: 218495.5.1175_56.peg

118. O-Desmethylgalantamine Glucuronide beta-glucuronidase (ODSM_GLTMN_GLC_GLCAASE)
   Water + O-Desmethylgalantamine Glucuronide -> D-glucuronate + O-Desmethylgalantamine  (cytosol)
   Genes: 218495.5.1175_56.peg

119. Etravarine Monohydroxylated Glucuronide (M7) beta-glucuronidase (OH_ETR_GLC_GLCAASE)
   Water + Etravarine Monohydroxylated Glucuronide (M7) -> D-glucuronate + proton + Etravarine Monohydroxylated (M1, M2, M3)  (cytosol)
   Genes: 218495.5.1175_56.peg

120. Phenobarbital O-Glucuronide beta-glucuronidase (OH_PBL_GLC_GLCAASE)
   Water + Phenobarbital O-Glucuronide -> D-glucuronate + P-Hydroxyphenobarbital  (cytosol)
   Genes: 218495.5.1175_56.peg

121. 3-(3-Hydroxyphenyl)Propionate Glucuronide beta-glucuronidase (PHPPA_GLC_GLCAASE)
   Water + 3-(3-Hydroxyphenyl)Propionate Glucuronide -> D-glucuronate + p-hydroxyphenylpropionic acid  (cytosol)
   Genes: 218495.5.1175_56.peg

122. Phenacetin Glucuronide beta-glucuronidase (PHTN_GLC_GLCAASE)
   Water + Phenacetin Glucuronide -> N-Hydroxylated Phenacetin + D-glucuronate  (cytosol)
   Genes: 218495.5.1175_56.peg

123. Probenecid Acyl Beta-D-Glucuronide beta-glucuronidase (PROB_GLC_GLCAASE)
   Water + Probenecid Acyl Beta-D-Glucuronide -> D-glucuronate + proton + Probenecid  (cytosol)
   Genes: 218495.5.1175_56.peg

124. Prontosil Glucuronide beta-glucuronidase (PRONT_GLC_GLCAASE)
   Water + Prontosil Glucuronide -> D-glucuronate + Prontosil  (cytosol)
   Genes: 218495.5.1175_56.peg

125. Propranolol Glucuronide beta-glucuronidase (PROPL_GLC_GLCAASE)
   Water + Propranolol Glucuronide -> D-glucuronate + Propranolol  (cytosol)
   Genes: 218495.5.1175_56.peg

126. Paroxetine Mii Glucuronide beta-glucuronidase (PRX_MII_GLC_GLCAASE)
   Water + Paroxetine Mii Glucuronide -> D-glucuronate + proton + Paroxetine Mii  (cytosol)
   Genes: 218495.5.1175_56.peg

127. Paroxetine Mi Glucuronide beta-glucuronidase (PRX_MI_GLC_GLCAASE)
   Water + Paroxetine Mi Glucuronide -> D-glucuronate + proton + Paroxetine Mi  (cytosol)
   Genes: 218495.5.1175_56.peg

128. pitavastatin-glucuronide beta-glucuronidase (PTVSTGLUC_GLCAASE)
   2 Water + pitavastatin-glucuronide -> 2 D-glucuronate + 2 proton + pitavastatin  (cytosol)
   Genes: 218495.5.1175_56.peg

129. pravastatin glucuronide beta-glucuronidase (PVSGLUC_GLCAASE)
   Water + pravastatin glucuronide -> D-glucuronate + pravastatin  (cytosol)
   Genes: 218495.5.1175_56.peg

130. Lactam N-Glucuronide Of R406 beta-glucuronidase (R406_GLC_GLCAASE)
   Water + Lactam N-Glucuronide Of R406 -> D-glucuronate + proton + R406  (cytosol)
   Genes: 218495.5.1175_56.peg

131. Glucuronide R529 beta-glucuronidase (R529_GLC_GLCAASE)
   Water + Glucuronide R529 -> D-glucuronate + proton + R529  (cytosol)
   Genes: 218495.5.1175_56.peg

132. Regorafenib-glucuronide beta-glucuronidase (REGFNB_GLC_GLCAASE)
   Water + regorafenib-N-ß-glucuronide -> D-glucuronate + proton + Regorafenib  (cytosol)
   Genes: 218495.5.1175_56.peg

133. Repaglinide Acyl-Beta-D-Glucuronide beta-glucuronidase (REP_GLC_GLCAASE)
   Water + Repaglinide Acyl-Beta-D-Glucuronide -> D-glucuronate + proton + Repaglinide  (cytosol)
   Genes: 218495.5.1175_56.peg

134. SKF 104557 Carbamyl Glucuronide beta-glucuronidase (RPN_104557_CB_GLC_GLCAASE)
   Water + SKF 104557 Carbamyl Glucuronide -> Carbon dioxide + D-glucuronate + proton + SKF 104557 (N-Despropyl Ropinirole)  (cytosol)
   Genes: 218495.5.1175_56.peg

135. SKF 96990 Glucuronide beta-glucuronidase (RPN_96990_GLC_GLCAASE)
   Water + SKF 96990 Glucuronide -> D-glucuronate + SKF 96990  (cytosol)
   Genes: 218495.5.1175_56.peg

136. SKF 89124 Glucuronide beta-glucuronidase (RPN_OH_GLC_GLCAASE)
   Water + SKF 89124 Glucuronide -> D-glucuronate + Hydroxy Ropinirole  (cytosol)
   Genes: 218495.5.1175_56.peg

137. rosuvastatin-glucuronide beta-glucuronidase (RSVGLUC_GLCAASE)
   2 Water + rosuvastatin-glucuronide -> 2 D-glucuronate + 2 proton + rosuvastatin  (cytosol)
   Genes: 218495.5.1175_56.peg

138. R-6-Hydroxywarfarin Glucuronate beta-glucuronidase (R_6OH_WARF_GLC_GLCAASE)
   R-6-Hydroxywarfarin Glucuronate + Water -> R-6-Hydroxywarfarin + D-glucuronate + 2 proton  (cytosol)
   Genes: 218495.5.1175_56.peg

139. R-7-Hydroxy Warfarin Glucuronate beta-glucuronidase (R_7OH_WARF_GLC_GLCAASE)
   R-7-Hydroxy Warfarin Glucuronate + Water -> R-7-Hydroxywarfarin + D-glucuronate + 2 proton  (cytosol)
   Genes: 218495.5.1175_56.peg

140. R-8-Hydroxywarfarin Glucuronate beta-glucuronidase (R_8OH_WARF_GLC_GLCAASE)
   R-8-Hydroxywarfarin Glucuronate + Water -> R-8-Hydroxywarfarin + D-glucuronate + 2 proton  (cytosol)
   Genes: 218495.5.1175_56.peg

141. SCH 488128 beta-glucuronidase (SCH_488128_GLCAASE)
   Water + SCH 488128 -> Ezetimibe + D-glucuronate  (cytosol)
   Genes: 218495.5.1175_56.peg

142. SCH 57871 Glucuronide beta-glucuronidase (SCH_57871_GLC_GLCAASE)
   Water + SCH 57871 Glucuronide -> D-glucuronate + SCH 57871  (cytosol)
   Genes: 218495.5.1175_56.peg

143. Nw 1689 Acyl Glucuronide beta-glucuronidase (SFND_1689_GLC_GLCAASE)
   Water + Nw 1689 Acyl Glucuronide -> D-glucuronate + proton + Nw 1689 (N-Dealkylated Safinamide)  (cytosol)
   Genes: 218495.5.1175_56.peg

144. Sulfathiazole Glucuronide beta-glucuronidase (SFTZ_GLC_GLCAASE)
   Water + Sulfathiazole Glucuronide -> D-glucuronate + Sulfathiazole  (cytosol)
   Genes: 218495.5.1175_56.peg

145. simvastatin-acyl-glucuronide beta-glucuronidase (SIMVGLUC_GLCAASE)
   Water + simvastatin-acyl-glucuronide -> D-glucuronate + proton + simvastatin dihydroxy acid form  (cytosol)
   Genes: 218495.5.1175_56.peg

146. 2-Sulfamoylacetylphenol Glucuronide beta-glucuronidase (SMAP_GLC_GLCAASE)
   Water + 2-Sulfamoylacetylphenol Glucuronide -> D-glucuronate + proton + 2-Sulfamoylacetylphenol  (cytosol)
   Genes: 218495.5.1175_56.peg

147. SN38 glucuronide beta-glucuronidase (SN38G_GLCAASE)
   Water + SN38 glucuronide -> D-glucuronate + proton + SN-38  (cytosol)
   Genes: 218495.5.1175_56.peg

148. Sulfinpyrazone Glucuronide beta-glucuronidase (SPZ_GLC_GLCAASE)
   Water + Sulfinpyrazone Glucuronide -> D-glucuronate + Sulfinpyrazone  (cytosol)
   Genes: 218495.5.1175_56.peg

149. Sulfinpyrazone Sulfone Glucuronide beta-glucuronidase (SPZ_SFN_GLC_GLCAASE)
   Water + Sulfinpyrazone Sulfone Glucuronide -> D-glucuronate + Sulfinpyrazone Sulfone  (cytosol)
   Genes: 218495.5.1175_56.peg

150. Sitagliptin M3 (Ether Glucuronide Conjugate Of A Hydroxylated Derivative) beta-glucuronidase (STG_M3_GLCAASE)
   Water + Sitagliptin M3 (Ether Glucuronide Conjugate Of A Hydroxylated Derivative) -> D-glucuronate + Sitagliptin  (cytosol)
   Genes: 218495.5.1175_56.peg

151. Sitagliptin M4 (N-Carbomyl Glucuronide Conjugate) beta-glucuronidase (STG_M4_GLCAASE)
   Water + proton + Sitagliptin M4 (N-Carbomyl Glucuronide Conjugate) -> Carbon dioxide + D-glucuronate + Sitagliptin  (cytosol)
   Genes: 218495.5.1175_56.peg

152. S-4-Hydroxywarfarin Glucuronate beta-glucuronidase (S_4OH_WARF_GLC_GLCAASE)
   S-4-Hydroxywarfarin Glucuronate + Water -> S-4-Hydroxywarfarin + D-glucuronate + 2 proton  (cytosol)
   Genes: 218495.5.1175_56.peg

153. S-6-Hydroxywarfarin Glucuronate beta-glucuronidase (S_6OH_WARF_GLC_GLCAASE)
   S-6-Hydroxywarfarin Glucuronate + Water -> S-6-Hydroxywarfarin + D-glucuronate + 2 proton  (cytosol)
   Genes: 218495.5.1175_56.peg

154. N-(2-Methyl-3-Chlorophenyl)-Anthranilic Acid beta-glucuronidase (TAT_GLCAASE)
   Water + N-(2-Methyl-3-Chlorophenyl)-Anthranilic Acid -> D-glucuronate + proton + Tolfenamic Acid  (cytosol)
   Genes: 218495.5.1175_56.peg

155. Troglitazone Glucuronide beta-glucuronidase (TGZ_GLC_GLCAASE)
   Water + Troglitazone Glucuronide -> D-glucuronate + Troglitazone  (cytosol)
   Genes: 218495.5.1175_56.peg

156. N-(2-Hydroxymethyl-3-Chlorophenyl)-Anthranilic Acid beta-glucuronidase (TLF_A_M1_GLCAASE)
   Water + N-(2-Hydroxymethyl-3-Chlorophenyl)-Anthranilic Acid -> D-glucuronate + proton + Tolfenamic Acid 2  (cytosol)
   Genes: 218495.5.1175_56.peg

157. N-(2-Hydroxymethyl-3-Chloro-4-Hydroxyphenyl)-Anthranilic Acid beta-glucuronidase (TLF_A_M2_GLCAASE)
   Water + N-(2-Hydroxymethyl-3-Chloro-4-Hydroxyphenyl)-Anthranilic Acid -> D-glucuronate + proton + Tolfenamic Acid 2A  (cytosol)
   Genes: 218495.5.1175_56.peg

158. N-(2-Formyl-3-Chlorophenyl) Anthranilic Acid beta-glucuronidase (TLF_A_M3_GLCAASE)
   Water + N-(2-Formyl-3-Chlorophenyl) Anthranilic Acid -> D-glucuronate + proton + Tolfenamic Acid 3  (cytosol)
   Genes: 218495.5.1175_56.peg

159. Tolfenamic Acid M4A beta-glucuronidase (TLF_A_M4A_GLCAASE)
   Water + Tolfenamic Acid M4A -> D-glucuronate + proton + Tolfenamic Acid 1A  (cytosol)
   Genes: 218495.5.1175_56.peg

160. N-(2-Methyl-3- Chloro-4-Hydroxyphenyl)-Anthranilic Acid beta-glucuronidase (TLF_A_M4_GLCAASE)
   Water + N-(2-Methyl-3- Chloro-4-Hydroxyphenyl)-Anthranilic Acid -> D-glucuronate + proton + Tolfenamic Acid 1A  (cytosol)
   Genes: 218495.5.1175_56.peg

161. Tolfenamic Acid M5A beta-glucuronidase (TLF_A_M5A_GLCAASE)
   Water + Tolfenamic Acid M5A -> D-glucuronate + Tolfenamic Acid 1B  (cytosol)
   Genes: 218495.5.1175_56.peg

162. Tolfenamic Acid M5B beta-glucuronidase (TLF_A_M5B_GLCAASE)
   Water + Tolfenamic Acid M5B -> D-glucuronate + N-(2-Methyl-3-Chloro-5-Hydroxyphenyl)-Anthranilic Acid  (cytosol)
   Genes: 218495.5.1175_56.peg

163. N-(2-Methyl-3-Chloro-5-Hydroxyphenyl)-Anthranilic Acid beta-glucuronidase (TLF_A_M5_GLCAASE)
   Water + N-(2-Methyl-3-Chloro-5-Hydroxyphenyl)-Anthranilic Acid -> D-glucuronate + proton + Tolfenamic Acid 1B  (cytosol)
   Genes: 218495.5.1175_56.peg

164. N-(2-Carboxy-3-Chlorophenyl)-Anthranilic Acid beta-glucuronidase (TLF_A_M6_GLCAASE)
   Water + N-(2-Carboxy-3-Chlorophenyl)-Anthranilic Acid -> D-glucuronate + proton + Tolfenamic Acid 4  (cytosol)
   Genes: 218495.5.1175_56.peg

165. N-(2-Methyl-3-Chloro-4-Metoxyphenyl)-Anthranilic Acid beta-glucuronidase (TLF_A_M9_GLCAASE)
   Water + N-(2-Methyl-3-Chloro-4-Metoxyphenyl)-Anthranilic Acid -> D-glucuronate + proton + Tolfenamic Acid 1X  (cytosol)
   Genes: 218495.5.1175_56.peg

166. Telmisartan Glucuronide beta-glucuronidase (TLMS_GLC_GLCAASE)
   Water + Telmisartan Glucuronide -> D-glucuronate + proton + Telmisartan  (cytosol)
   Genes: 218495.5.1175_56.peg

167. Tolcapone N-Acetyl Amino Glucuronide beta-glucuronidase (TOLCP_AC_GLC_GLCAASE)
   Water + Tolcapone N-Acetyl Amino Glucuronide -> D-glucuronate + Tolcapone N-Acetyl Amino Metabolite  (cytosol)
   Genes: 218495.5.1175_56.peg

168. Tolcapone Amine Glucuronide beta-glucuronidase (TOLCP_AM_GLC_GLCAASE)
   Water + Tolcapone Amine Glucuronide -> D-glucuronate + Tolcapone Amine Derivative  (cytosol)
   Genes: 218495.5.1175_56.peg

169. Tolcapone 3-Beta-D-Glucuronide beta-glucuronidase (TOLCP_GLC_GLCAASE)
   Water + Tolcapone 3-Beta-D-Glucuronide -> D-glucuronate + Tolcapone  (cytosol)
   Genes: 218495.5.1175_56.peg

170. Tempol 1-O-Glucuronide And 4-O-Glucoside beta-glucuronidase (TPNO_1GLC_4G_GLCAASE)
   Water + Tempol 1-O-Glucuronide And 4-O-Glucoside -> D-glucuronate + proton + Tempol 4-O-Glucoside  (cytosol)
   Genes: 218495.5.1175_56.peg

171. Tempol 4-O-Glucuronide beta-glucuronidase (TPNO_4GLC_GLCAASE)
   Water + Tempol 4-O-Glucuronide -> D-glucuronate + proton + Tempol Hydroxylamine  (cytosol)
   Genes: 218495.5.1175_56.peg

172. thiomethyl-sulphoxide-acetaminophen-glucuronide beta-glucuronidase (TSACMGLUC_GLCAASE)
   Water + thiomethyl-sulphoxide-acetaminophen-glucuronide -> D-glucuronate + thiomethyl-sulphoxide-conjugate-acetaminophen  (cytosol)
   Genes: 218495.5.1175_56.peg

173. Eltrombopag M3 (Glucuronide Conjugate) beta-glucuronidase (ELTR_M3_GLCAASE)
   2 S-Adenosyl-L-homocysteine + Eltrombopag M3 (Glucuronide Conjugate) + 4 proton + 2 Nicotinamide adenine dinucleotide - reduced -> 2 S-Adenosyl-L-methionine + D-glucuronate + 2 Nicotinamide adenine dinucleotide + Sb-611855 (Intermediate Of M3)  (cytosol)
   Genes: 218495.5.1175_56.peg

174. glucuronide-conjugate of 3-methoxy-acetaminophen beta-glucuronidase (GLC3MEACP_GLCAASE)
   S-Adenosyl-L-methionine + glucuronide-conjugate of 3-methoxy-acetaminophen + Water -> 3-methoxy-acetaminophen + S-Adenosyl-L-homocysteine + D-glucuronate + proton  (cytosol)
   Genes: 218495.5.1175_56.peg